# Xylene degradation - Paenibacillus chitinolyticus
KEGG pathway pchi00622
Organism: Paenibacillus chitinolyticus (Prokaryotes > Bacteria > Bacilli > Paenibacillus)
The steps and any description are KEGG's general ones. This genome's genes are matched to them by orthology.
Class: Metabolism > Xenobiotics biodegradation and metabolism

Reactions:
* 4-Hydroxy-2-oxopentanoate => Pyruvate + Acetaldehyde. Acetaldehyde + Pyruvate <=> 4-Hydroxy-2-oxopentanoate (R00750, EC 4.1.3.39). Catalysed by 4-hydroxy 2-oxovalerate aldolase: PC41400_27830.
* 4-Methylcatechol => 2-Hydroxy-5-methyl-cis,cis-muconic semialdehyde. 4-Methylcatechol + Oxygen <=> 2-Hydroxy-5-methyl-cis,cis-muconic semialdehyde (R05295, EC 1.13.11.2). Catalysed by catechol 2,3-dioxygenase: PC41400_07190.
* 2,3-Dihydroxytoluene => 2-Hydroxy-6-keto-2,4-heptadienoate. 2,3-Dihydroxytoluene + Oxygen <=> 2-Hydroxy-6-keto-2,4-heptadienoate (R04089, EC 1.13.11.2). Catalysed by catechol 2,3-dioxygenase: PC41400_07190.
